Organism: Setaria italica
Source: MapMan bin assignment (PLAZA 5.0)

De novo biosynthesis (15):
Seita.1G291100, Seita.3G016500, Seita.3G126300, Seita.3G138700, Seita.3G337200, Seita.4G038300, Seita.5G205900, Seita.5G227300, Seita.5G247700, Seita.5G316400, Seita.5G454100, Seita.5G454200, Seita.6G097000, Seita.6G140900, Seita.7G271800

Salvage pathway (6):
Seita.4G224500 Seita.6G221900 Seita.3G406600 Seita.7G074100 Seita.2G265800 Seita.3G220200

Phosphotransfers (5):
Seita.7G006900, Seita.4G032800, Seita.4G007200, Seita.6G192300, Seita.1G339500

Catabolism (10):
Seita.1G312400, Seita.2G316000, Seita.3G206500, Seita.3G271900, Seita.5G293700, Seita.5G353700, Seita.9G003500, Seita.9G154600, Seita.9G411100, Seita.9G523300

MapMan bin: Nucleotide metabolism > pyrimidines
Identifier: 6.2
Parent bin: Nucleotide metabolism
Child terms with annotated genes: Nucleotide metabolism > pyrimidines > de novo biosynthesis (15); Nucleotide metabolism > pyrimidines > salvage pathway (6); Nucleotide metabolism > pyrimidines > phosphotransfers (5); Nucleotide metabolism > pyrimidines > catabolism (10)
